Carubv10007638m.g targets
Capsella rubella, PlantRegMap

Method: promoter motif matches that lie in conserved elements or pass the FunTFBS conservation filter

Targets with a functional binding site (FunTFBS) (7):
Carubv10019123m.g, Carubv10021403m.g, Carubv10011024m.g, Carubv10025693m.g, Carubv10010378m.g, Carubv10015520m.g, Carubv10009858m.g

Targets with a motif in a conserved element (22):
Carubv10003460m.g, Carubv10004154m.g, Carubv10005181m.g, Carubv10006810m.g, Carubv10007365m.g, Carubv10009495m.g, Carubv10010349m.g, Carubv10011063m.g, Carubv10011268m.g, Carubv10012836m.g, Carubv10013361m.g, Carubv10017474m.g, Carubv10017777m.g, Carubv10018571m.g, Carubv10018879m.g, Carubv10019349m.g, Carubv10020608m.g, Carubv10022279m.g, Carubv10023367m.g, Carubv10024811m.g, Carubv10025806m.g, Carubv10025994m.g
